Organism: Lotus japonicus
Source: MapMan bin assignment (MapMan store resource 543)

Genes assigned to this bin (1):
- lotjagi3g1v0133700

MapMan bin: Carbohydrate metabolism > plastidial glycolysis > glyceraldehyde 3-phosphate dehydrogenase
Identifier: 3.12.4
Parent bin: Carbohydrate metabolism > plastidial glycolysis
